Viral life cycle - HIV-1 - Pseudoalteromonas luteoviolacea
KEGG pathway plz03250
Organism: Pseudoalteromonas luteoviolacea (Prokaryotes > Bacteria > other Gammaproteobacteria > Pseudoalteromonas)
Genes are placed on KEGG's reference pathway by orthology. The organism may not use every step.
Class: Genetic Information Processing > Information processing in viruses

Genes
  S4054249_04955: peptidylprolyl isomerase [K03767; EC 5.2.1.8]
